A KEGG organism pathway
Organism: Bacillus tequilensis (Prokaryotes > Bacteria > Bacilli > Bacillus)
Projected from a reference pathway through KEGG orthologs, so not all of it need apply to this organism.
Only part of this genome's gene assignments is listed here.

## Genes
- G4P54_00865: DNA-directed RNA polymerase subunit alpha [K03040; EC 2.7.7.6]
- rpoB (G4P54_00680): DNA-directed RNA polymerase subunit beta [K03043; EC 2.7.7.6]
- rpoC (G4P54_00685): DNA-directed RNA polymerase subunit beta' [K03046; EC 2.7.7.6]
- G4P54_19160: DNA-directed RNA polymerase subunit delta [K03048]
- G4P54_08200: DNA-directed RNA polymerase subunit omega [K03060; EC 2.7.7.6]

The pathway described above: RNA polymerase - Bacillus tequilensis
KEGG pathway bteq03020
Class: Genetic Information Processing > Transcription
